Molybdopterin biosynthesis in Hydrogenophilus thermoluteolus TH-1

Genome GCF_003574215.1 (Other_Proteobacteria); 11 of 12 orthologous groups present.

- ModA, ABC-type molybdate transport system, periplasmic component (COG0725): HPTL_RS10460 (WP_197713692.1, 270 aa)
- ModB, ABC-type molybdate transport system, permease component (COG4149): HPTL_RS10465 (WP_119335921.1, 224 aa)
- MoaA, GTP 3',8-cyclase MoaA (COG2896; EC 4.1.99.22): HPTL_RS06350 (WP_119335226.1, 359 aa)
- MoaC, Molybdenum cofactor biosynthesis enzyme MoaC (COG0315; EC 4.6.1.17): HPTL_RS07550 (WP_119335439.1, 162 aa)
- MoaE, Molybdopterin synthase catalytic subunit MoaE (COG0314; EC 2.8.1.12): HPTL_RS03060 (WP_119334664.1, 155 aa)
- MoaD, Molybdopterin synthase sulfur carrier subunit MoaD (COG1977; EC 2.8.1.12): HPTL_RS03055 (WP_119334663.1, 84 aa), HPTL_RS07575 (WP_119335444.1, 85 aa)
- MobA, Molybdopterin-guanine dinucleotide biosynthesis protein A (COG0746; EC 2.7.7.77): HPTL_RS10600 (WP_197713695.1, 231 aa)
- MobB, Molybdopterin-guanine dinucleotide biosynthesis adapter protein (COG1763): HPTL_RS03045 (WP_119334661.1, 185 aa), HPTL_RS09620 (WP_119335777.1, 207 aa)
- ThiF, Molybdopterin biosynthesis adenylyltransferase (COG0476; EC 2.7.7.80): HPTL_RS06625 (WP_197713618.1, 273 aa)
- MoeA, Molybdopterin Mo-transferase (COG0303; EC 2.10.1.1): HPTL_RS03050 (WP_119334662.1, 400 aa), HPTL_RS08585 (WP_119335613.1, 404 aa)
- MoaB, Molybdopterin adenylyltransferase MoaB/MogA (COG0521; EC 2.7.7.75): HPTL_RS03595 (WP_119334754.1, 200 aa)
Not found in this genome: ModC (COG4148)
